Pyridoxal 5'-phosphate salvage pathway

Organism: Cyanidioschyzon merolae
Source: Plant Reactome R-CME-1119534; GO: pyridoxal 5'-phosphate salvage (GO:0009443)

Inferred computationally, by protein orthology, from the curated rice pathway; names of forms and residue numbers follow that pathway's proteins.

Parent pathway: Cofactor biosyntheses

Steps (the source gives no order):

Reaction 1: ATP+pyridoxamine->ADP+pyridoxamine 5'-phosphate
Reaction: ATP + PXA => PXAP + ADP
Compartment: cytosol
Catalyst: CYME_CMS339C, pyridoxal kinase activity (EC 2.7.1.35)
Where:
  PXA = pyridoxamine
  PXAP = pyridoxamine 5'-phosphate

Reaction 2: Pyridoxal kinase
Reaction: ATP + PXL => ADP + PXLP
Compartment: cytosol
Catalyst: CYME_CMS339C, pyridoxal kinase activity (EC 2.7.1.35)
Where:
  PXL = pyridoxal
  PXLP = pyridoxal 5'-phosphate(2-)

Members (1): CYME_CMS339C